Tetrahydrofolate interconversion in Pseudohaliea rubra DSM 19751

Class: One-carbon metabolism. Proteins placed by automatic annotation (unreviewed entries).

Member: glycine hydroxymethyltransferase (EC 2.1.2.1). Genes: glyA (HRUBRA_01185, A0A095VT12)
  (6R)-5,10-methylene-5,6,7,8-tetrahydrofolate + glycine + H2O = (6S)-5,6,7,8-tetrahydrofolate + L-serine [RHEA:15481]
Member: methylenetetrahydrofolate reductase (NADH) (EC 1.5.1.54); methylenetetrahydrofolate reductase [NAD(P)H] (EC 1.5.1.20). Genes: HRUBRA_01342 (A0A095VSU3)
  (6S)-5-methyl-5,6,7,8-tetrahydrofolate + NAD(+) = (6R)-5,10-methylene-5,6,7,8-tetrahydrofolate + NADH + H(+) [RHEA:19821]
Member: methylenetetrahydrofolate dehydrogenase (NADP(+)) (EC 1.5.1.5); methenyltetrahydrofolate cyclohydrolase (EC 3.5.4.9). Genes: folD (HRUBRA_00701, A0A095XY56)
  (6R)-5,10-methylene-5,6,7,8-tetrahydrofolate + NADP(+) = (6R)-5,10-methenyltetrahydrofolate + NADPH [RHEA:22812]
  (6R)-5,10-methenyltetrahydrofolate + H2O = (6R)-10-formyltetrahydrofolate + H(+) [RHEA:23700]
